# Naphthalene degradation - Frondihabitans sucicola
KEGG pathway fsb00626
Organism: Frondihabitans sucicola (Prokaryotes > Bacteria > Actinomycetota > Frondihabitans)
Projected from a reference pathway through KEGG orthologs, so not all of it need apply to this organism.
Class: Metabolism > Xenobiotics biodegradation and metabolism

[Reactions]
1-Hydroxymethylnaphthalene => 1-Naphthaldehyde. 1-Hydroxymethylnaphthalene + NAD+ <=> 1-Naphthaldehyde + NADH + H+ (R06917, EC 1.1.1.1). Catalysed by alcohol dehydrogenase: GCM10025867_25890; alcohol dehydrogenase, propanol-preferring: GCM10025867_36260, GCM10025867_43910.
(2-Naphthyl)methanol => 2-Naphthaldehyde. (2-Naphthyl)methanol + NAD+ <=> 2-Naphthaldehyde + NADH + H+ (R06927, EC 1.1.1.1). Catalysed by alcohol dehydrogenase: GCM10025867_25890; alcohol dehydrogenase, propanol-preferring: GCM10025867_36260, GCM10025867_43910.
